A KEGG organism pathway
Organism: Xenorhabdus nematophila ATCC 19061 (Prokaryotes > Bacteria > Enterobacteria > Xenorhabdus)
Derived from the reference map by orthology, which does not show that the pathway is active here.

[Reaction sequence 1]
1) Pyruvate + Thiamin diphosphate => 2-(alpha-Hydroxyethyl)thiamine diphosphate. Pyruvate + Thiamin diphosphate <=> 2-(alpha-Hydroxyethyl)thiamine diphosphate + CO2 (R00014, EC 1.2.4.1). Catalysed by pyruvate dehydrogenase E1 component: aceE (XNC1_1080).
2) 2-(alpha-Hydroxyethyl)thiamine diphosphate + Enzyme N6-(lipoyl)lysine <=> [Dihydrolipoyllysine-residue acetyltransferase] S-acetyldihydrolipoyllysine + Thiamin diphosphate (R03270, EC 1.2.4.1). Catalysed by pyruvate dehydrogenase E1 component: aceE.
3) [Dihydrolipoyllysine-residue acetyltransferase] S-acetyldihydrolipoyllysine <=> Acetyl-CoA + Enzyme N6-(dihydrolipoyl)lysine. Acetyl-CoA + Enzyme N6-(dihydrolipoyl)lysine <=> CoA + [Dihydrolipoyllysine-residue acetyltransferase] S-acetyldihydrolipoyllysine (R02569, EC 2.3.1.12). Catalysed by pyruvate dehydrogenase E2 component (dihydrolipoyllysine-residue acetyltransferase): aceF (XNC1_1081).
* Alternative to steps 1-3: Pyruvate => Acetyl-CoA. Pyruvate + CoA + NAD+ <=> Acetyl-CoA + CO2 + NADH + H+ (R00209, EC 1.2.1.104). Catalysed by pyruvate dehydrogenase E1 component: aceE; dihydrolipoyl dehydrogenase: lpd (XNC1_1082); pyruvate dehydrogenase E2 component (dihydrolipoyllysine-residue acetyltransferase): aceF.
4) Enzyme N6-(dihydrolipoyl)lysine <=> Enzyme N6-(lipoyl)lysine. Enzyme N6-(dihydrolipoyl)lysine + NAD+ <=> Enzyme N6-(lipoyl)lysine + NADH + H+ (R07618, EC 1.8.1.4). Catalysed by dihydrolipoyl dehydrogenase: lpd.

[Reaction sequence 2]
1) Acetyl-CoA <=> Acetyl phosphate. Acetyl-CoA + Orthophosphate <=> CoA + Acetyl phosphate (R00230, EC 2.3.1.8). Catalysed by phosphate acetyltransferase: pta (XNC1_2801).
2) Acetyl phosphate <=> Acetate. ATP + Acetate <=> ADP + Acetyl phosphate (R00315, EC 2.7.2.1). Catalysed by acetate kinase: ackA (XNC1_2802).

[Reaction sequence 3]
1) Phosphoenolpyruvate + CO2 => Oxaloacetate. Orthophosphate + Oxaloacetate <=> H2O + Phosphoenolpyruvate + CO2 (R00345, EC 4.1.1.31). Catalysed by phosphoenolpyruvate carboxylase: ppc (XNC1_0229).
2) Oxaloacetate <=> (S)-Malate. (S)-Malate + NAD+ <=> Oxaloacetate + NADH + H+ (R00342, EC 1.1.1.37). Catalysed by malate dehydrogenase: mdh (XNC1_0485).

[Further reactions]
* (S)-Malate <=> Pyruvate + CO2. (S)-Malate + NADP+ <=> Pyruvate + CO2 + NADPH + H+ (R00216, EC 1.1.1.40). Catalysed by malate dehydrogenase (oxaloacetate-decarboxylating)(NADP+): maeB (XNC1_2651).
* Pyruvate <=> Phosphoenolpyruvate. ATP + Pyruvate + H2O <=> AMP + Phosphoenolpyruvate + Orthophosphate (R00199, EC 2.7.9.2). Catalysed by pyruvate, water dikinase: pps (XNC1_1861).
* Phosphoenolpyruvate => Pyruvate. ATP + Pyruvate <=> ADP + Phosphoenolpyruvate (R00200, EC 2.7.1.40). Catalysed by pyruvate kinase: pykF (XNC1_1869), pykA (XNC1_2171).
* Acetyl phosphate => Acetate. Acetyl phosphate + H2O <=> Acetate + Orthophosphate (R00317, EC 3.6.1.7). Catalysed by acylphosphatase: yccX (XNC1_1983).
* Acetyl-CoA + Formate <=> Pyruvate. Acetyl-CoA + Formate <=> CoA + Pyruvate (R00212, EC 2.3.1.54). Catalysed by formate C-acetyltransferase: pflB (XNC1_1557).
* Acetate <=> Acetyl adenylate. ATP + Acetate <=> Diphosphate + Acetyl adenylate (R00316, EC 6.2.1.1). Catalysed by acetyl-CoA synthetase: acs (XNC1_0052).
* Acetyl adenylate <=> Acetyl-CoA. Acetyl adenylate + CoA <=> AMP + Acetyl-CoA (R00236, EC 6.2.1.1). Catalysed by acetyl-CoA synthetase: acs.
* Acetyl-CoA => (S)-Malate. (S)-Malate + CoA <=> Acetyl-CoA + H2O + Glyoxylate (R00472, EC 2.3.3.9). Catalysed by malate synthase: aceB (XNC1_3950).
* (S)-Malate <=> Pyruvate. (S)-Malate + NAD+ <=> Pyruvate + CO2 + NADH + H+ (R00214, EC 1.1.1.38). Catalysed by malate dehydrogenase (oxaloacetate-decarboxylating): sfcA (XNC1_1492).
* Acetyl-CoA => Malonyl-CoA. ATP + Acetyl-CoA + HCO3- <=> ADP + Orthophosphate + Malonyl-CoA (R00742, EC 6.4.1.2). Catalysed by acetyl-CoA carboxylase, biotin carboxylase subunit: accC (XNC1_0795); acetyl-CoA carboxylase carboxyl transferase subunit alpha: accA (XNC1_3990); acetyl-CoA carboxylase carboxyl transferase subunit beta: accD (XNC1_3164); acetyl-CoA carboxylase biotin carboxyl carrier protein: accB (XNC1_0794); acetyl-CoA/propionyl-CoA/long-chain acyl-CoA carboxylase, biotin carboxylase, biotin carboxyl carrier protein: accA (XNC1_0633).
* Acetyl-CoA => alpha-Isopropylmalate. alpha-Isopropylmalate + CoA <=> Acetyl-CoA + 3-Methyl-2-oxobutanoic acid + H2O (R01213, EC 2.3.3.13). Catalysed by 2-isopropylmalate synthase: leuA (XNC1_1041).
* Pyruvate <=> (R)-Lactate. (R)-Lactate + Quinone <=> Pyruvate + Hydroquinone (R11591, EC 1.1.5.12). Catalysed by D-lactate dehydrogenase (quinone): dld (XNC1_2755).
* (R)-Lactate <=> Pyruvate. (R)-Lactate + NAD+ <=> Pyruvate + NADH + H+ (R00704, EC 1.1.1.28). Catalysed by D-lactate dehydrogenase (quinone): dld; D-lactate dehydrogenase: ldhA (XNC1_2204).
* Oxaloacetate <=> Phosphoenolpyruvate. ATP + Oxaloacetate <=> ADP + Phosphoenolpyruvate + CO2 (R00341, EC 4.1.1.49). Catalysed by phosphoenolpyruvate carboxykinase (ATP): pck (XNC1_4596).
* Phosphoenolpyruvate => Pyruvate. Nucleoside triphosphate + Pyruvate <=> NDP + Phosphoenolpyruvate (R02320, EC 2.7.1.40). Catalysed by pyruvate kinase: pykF, pykA.
* (S)-Malate <=> Fumarate. (S)-Malate <=> Fumarate + H2O (R01082, EC 4.2.1.2). Catalysed by fumarate hydratase, class II: fumC (XNC1_2314).
* Fumarate => Succinate. Quinone + Succinate <=> Hydroquinone + Fumarate (R02164, EC 1.3.5.1). Catalysed by succinate dehydrogenase flavoprotein subunit: frdA (XNC1_0638); succinate dehydrogenase iron-sulfur subunit: frdB (XNC1_0637); succinate dehydrogenase subunit C: frdC (XNC1_0636); succinate dehydrogenase subunit D: frdD (XNC1_0635).
* (S)-Lactate => Pyruvate. (S)-Lactate + 2 Ferricytochrome c <=> Pyruvate + 2 Ferrocytochrome c + 2 H+ (R00196, EC 1.1.2.3). Catalysed by L-lactate dehydrogenase (cytochrome): lldD (XNC1_1644).
* Acetaldehyde <=> Acetyl-CoA. Acetaldehyde + CoA + NAD+ <=> Acetyl-CoA + NADH + H+ (R00228, EC 1.2.1.10). Catalysed by acetaldehyde dehydrogenase / alcohol dehydrogenase: adhE (XNC1_2481).
* Acetaldehyde <=> Acetate. Acetaldehyde + NAD+ + H2O <=> Acetate + NADH + H+ (R00710, EC 1.2.1.3). Catalysed by aldehyde dehydrogenase (NAD+): aldB (XNC1_0875).
* Ethanol <=> Acetaldehyde. Ethanol + NAD+ <=> Acetaldehyde + NADH + H+ (R00754, EC 1.1.1.1). Catalysed by S-(hydroxymethyl)glutathione dehydrogenase / alcohol dehydrogenase: adhC (XNC1_2054); acetaldehyde dehydrogenase / alcohol dehydrogenase: adhE; alcohol dehydrogenase: yiaY (XNC1_1507).
* (R)-S-Lactoylglutathione => (R)-Lactate. (R)-S-Lactoylglutathione + H2O <=> Glutathione + (R)-Lactate (R01736, EC 3.1.2.6). Catalysed by hydroxyacylglutathione hydrolase: ycbL (XNC1_1584), gloB (XNC1_3707).
* (R)-Lactaldehyde <=> Methylglyoxal. (R)-Lactaldehyde + NAD+ <=> Methylglyoxal + NADH + H+ (R02527, EC 1.1.1.79). Catalysed by glyoxylate/hydroxypyruvate reductase: ghrA (XNC1_2134).
* (R)-S-Lactoylglutathione <=> Methylglyoxal. (R)-S-Lactoylglutathione <=> Glutathione + Methylglyoxal (R02530, EC 4.4.1.5). Catalysed by lactoylglutathione lyase: gloA (XNC1_1880).

[Other genes on the map]
* ycgM (XNC1_2195): putative isomerase with FAH domain [K29029; EC 5.3.2.2]

This pathway is Pyruvate metabolism - Xenorhabdus nematophila ATCC 19061.
KEGG pathway xne00620
Class: Metabolism > Carbohydrate metabolism

[Modules complete in this genome]
* Phosphate acetyltransferase-acetate kinase pathway, acetyl-CoA => acetate (M00579)
* CAM (Crassulacean acid metabolism), dark (M00168)
* Pyruvate oxidation, pyruvate => acetyl-CoA (M00307)
